# Riboflavin metabolism - Paraburkholderia sabiae
KEGG pathway psaa00740
Organism: Paraburkholderia sabiae (Prokaryotes > Bacteria > Betaproteobacteria > Paraburkholderia)
The steps and any description are KEGG's general ones. This genome's genes are matched to them by orthology.
Class: Metabolism > Metabolism of cofactors and vitamins

## Riboflavin biosynthesis, plants and bacteria, GTP => riboflavin/FMN/FAD (module M00125, partly present)
1. GTP => 2,5-Diamino-6-(5-phospho-D-ribosylamino)pyrimidin-4(3H)-one. GTP + 4 H2O <=> Formate + 2,5-Diamino-6-(5-phospho-D-ribosylamino)pyrimidin-4(3H)-one + 2 Orthophosphate (R00425, EC 3.5.4.25). Catalysed by GTP cyclohydrolase II: ribA (QEN71_08645); 3,4-dihydroxy 2-butanone 4-phosphate synthase / GTP cyclohydrolase II: ribBA (QEN71_03290).
2. 2,5-Diamino-6-(5-phospho-D-ribosylamino)pyrimidin-4(3H)-one => 5-Amino-6-(5'-phosphoribosylamino)uracil. 2,5-Diamino-6-(5-phospho-D-ribosylamino)pyrimidin-4(3H)-one + H2O <=> 5-Amino-6-(5'-phosphoribosylamino)uracil + Ammonia (R03459, EC 3.5.4.26). Catalysed by diaminohydroxyphosphoribosylaminopyrimidine deaminase / 5-amino-6-(5-phosphoribosylamino)uracil reductase: ribD (QEN71_03300).
3. 5-Amino-6-(5'-phosphoribosylamino)uracil => 5-Amino-6-(5'-phospho-D-ribitylamino)uracil. 5-Amino-6-(5'-phospho-D-ribitylamino)uracil + NADP+ <=> 5-Amino-6-(5'-phosphoribosylamino)uracil + NADPH + H+ (R03458, EC 1.1.1.193). Catalysed by diaminohydroxyphosphoribosylaminopyrimidine deaminase / 5-amino-6-(5-phosphoribosylamino)uracil reductase: ribD.
4. 5-Amino-6-(5'-phospho-D-ribitylamino)uracil => 5-Amino-6-(1-D-ribitylamino)uracil. Reaction R07280. No gene is listed for this step.
5. New starting compound: D-Ribulose 5-phosphate => L-3,4-Dihydroxybutan-2-one 4-phosphate. D-Ribulose 5-phosphate <=> L-3,4-Dihydroxybutan-2-one 4-phosphate + Formate (R07281, EC 4.1.99.12). Catalysed by 3,4-dihydroxy 2-butanone 4-phosphate synthase: ribB (QEN71_02220); 3,4-dihydroxy 2-butanone 4-phosphate synthase / GTP cyclohydrolase II: ribBA.
6. 5-Amino-6-(1-D-ribitylamino)uracil + L-3,4-Dihydroxybutan-2-one 4-phosphate => 6,7-Dimethyl-8-(D-ribityl)lumazine. 5-Amino-6-(1-D-ribitylamino)uracil + L-3,4-Dihydroxybutan-2-one 4-phosphate <=> 6,7-Dimethyl-8-(D-ribityl)lumazine + 2 H2O + Orthophosphate (R04457, EC 2.5.1.78). Catalysed by 6,7-dimethyl-8-ribityllumazine synthase: ribH (QEN71_03285).
7. 6,7-Dimethyl-8-(D-ribityl)lumazine => Riboflavin. 2 6,7-Dimethyl-8-(D-ribityl)lumazine <=> Riboflavin + 5-Amino-6-(1-D-ribitylamino)uracil (R00066, EC 2.5.1.9). Catalysed by riboflavin synthase: QEN71_03295.
8. Riboflavin => FMN. ATP + Riboflavin <=> ADP + FMN (R00549, EC 2.7.1.26). Catalysed by riboflavin kinase / FMN adenylyltransferase: QEN71_03035.
9. FMN => FAD. ATP + FMN <=> Diphosphate + FAD (R00161, EC 2.7.7.2). Catalysed by riboflavin kinase / FMN adenylyltransferase: QEN71_03035.

## Further reactions
- FMN => Reduced FMN. Reduced FMN + NAD+ <=> FMN + NADH + H+ (R05705, EC 1.5.1.36). Catalysed by flavin reductase (NADH): hpaC (QEN71_07485), hpaC (QEN71_31125); flavin-dependent trigonelline monooxygenase, reductase component: QEN71_11660, QEN71_32550.
- Reduced FMN => Dimethylbenzimidazole. Reduced FMN + Oxygen <=> Dimethylbenzimidazole + D-Erythrose 4-phosphate + H2O (R09083, EC 1.13.11.79). Catalysed by 5,6-dimethylbenzimidazole synthase: bluB (QEN71_08685).
- Dimethylallyl phosphate + Reduced FMN => Prenylated FMNH2. Dimethylallyl phosphate + Reduced FMN <=> Prenylated FMNH2 + Orthophosphate (R11225, EC 2.5.1.129). Catalysed by flavin prenyltransferase: QEN71_19525, QEN71_27680.
- FMN => Reduced FMN. Reduced FMN + NADP+ <=> FMN + NADPH + H+ (R05706, EC 1.5.1.38). Catalysed by FMN reductase: QEN71_12680.
- Riboflavin => Reduced riboflavin. Reduced riboflavin + NAD+ <=> Riboflavin + NADH + H+ (R09750, EC 1.5.1.36). Catalysed by flavin reductase (NADH): hpaC.
- FAD => FADH2. FADH2 + NAD+ <=> FAD + NADH + H+ (R09748, EC 1.5.1.36). Catalysed by flavin reductase (NADH): hpaC; flavin-dependent trigonelline monooxygenase, reductase component: QEN71_11660, QEN71_32550.
- Dimethylallyl diphosphate => Dimethylallyl phosphate. Dimethylallyl diphosphate + H2O <=> Dimethylallyl phosphate + Orthophosphate (R12896, EC 3.6.1.-). Catalysed by ADP-ribose diphosphatase: QEN71_24070.

## Compounds on the reference map, across all species
FAD; GTP; FMN; D-Ribulose 5-phosphate; Dimethylallyl diphosphate; Riboflavin; Ribitol; Reduced riboflavin; 5-Amino-6-(5'-phosphoribosylamino)uracil; 2,5-Diamino-6-(5-phospho-D-ribosylamino)pyrimidin-4(3H)-one; FADH2; Prenol; Lumichrome; Reduced FMN; Dimethylbenzimidazole; 6,7-Dimethyl-8-(D-ribityl)lumazine; 5-Amino-6-(5'-phospho-D-ribitylamino)uracil; 5-Amino-6-(1-D-ribitylamino)uracil; 7-Hydroxy-6-methyl-8-ribityllumazine; L-3,4-Dihydroxybutan-2-one 4-phosphate; 2-Amino-5-formylamino-6-(5-phospho-D-ribosylamino)pyrimidin-4(3H)-one; 2,5-Diamino-6-(5-phospho-D-ribitylamino)pyrimidin-4(3H)-one; Dimethylallyl phosphate; Prenylated FMNH2

## Related pathways
- Pentose phosphate pathway; Pentose and glucuronate interconversions; Purine metabolism; Porphyrin metabolism; Terpenoid backbone biosynthesis
